Organism: Gossypium hirsutum
Source: MapMan bin assignment (PLAZA 5.0)

Genes assigned to this bin (2):
- Gohir.D09G038800
- Gohir.A09G037800

MapMan bin: External stimuli response > symbiont > arbuscule branching > GRAS transcription factor (RAM1)
Identifier: 26.10.2.1
Parent bin: External stimuli response > symbiont > arbuscule branching
